Target: Ccdc12
Organism: Mus musculus (translated from human by orthology)
Identifier: Q8R344
Protein name: Coiled-coil domain-containing protein 12

Regulation collected from pathway and interaction resources:
Ar (Androgen receptor) regulates transcription of Ccdc12 [HTRIdb; PMID 20610535]
Binding partners, no direction known: Atg5 [HINT, HuRI, IntAct; PMID 20562859, 33961781, 32296183]; Crnkl1 [HINT, IntAct, Lit-BM-17; PMID 33961781, 22365833]